Organism: Lactiplantibacillus plantarum WCFS1. Proteins placed by automatic annotation (unreviewed entries).

Sub-pathway: 2-hydroxy-3-oxobutyl phosphate from D-ribulose 5-phosphate
Step 1 of 1: 3,4-dihydroxy-2-butanone-4-phosphate synthase (EC 4.1.99.12); GTP cyclohydrolase II (EC 3.5.4.25). Genes: ribA (lp_1437, F9UNI1)
  D-ribulose 5-phosphate = (2S)-2-hydroxy-3-oxobutyl phosphate + formate + H(+) [RHEA:18457]
  GTP + 4 H2O = 2,5-diamino-6-hydroxy-4-(5-phosphoribosylamino)-pyrimidine + formate + 2 phosphate + 3 H(+) [RHEA:23704]

Pathway: riboflavin biosynthesis (cofactor biosynthesis) in Lactiplantibacillus plantarum WCFS1.
